Pathway: Lipoic acid metabolism - Leucobacter denitrificans
KEGG pathway ldn00785
Organism: Leucobacter denitrificans (Prokaryotes > Bacteria > Actinomycetota > Leucobacter)
Projected from a reference pathway through KEGG orthologs, so not all of it need apply to this organism.
Class: Metabolism > Metabolism of cofactors and vitamins

[Pyruvate oxidation, pyruvate => acetyl-CoA (module M00307, complete in this genome)]
1) Pyruvate + Thiamin diphosphate => 2-(alpha-Hydroxyethyl)thiamine diphosphate. Pyruvate + Thiamin diphosphate <=> 2-(alpha-Hydroxyethyl)thiamine diphosphate + CO2 (R00014, EC 1.2.4.1). Catalysed by pyruvate dehydrogenase E1 component: aceE (H9L06_01840).
2) 2-(alpha-Hydroxyethyl)thiamine diphosphate + Enzyme N6-(lipoyl)lysine <=> [Dihydrolipoyllysine-residue acetyltransferase] S-acetyldihydrolipoyllysine + Thiamin diphosphate (R03270, EC 1.2.4.1). Catalysed by pyruvate dehydrogenase E1 component: aceE.
3) [Dihydrolipoyllysine-residue acetyltransferase] S-acetyldihydrolipoyllysine => Acetyl-CoA + Enzyme N6-(dihydrolipoyl)lysine. Acetyl-CoA + Enzyme N6-(dihydrolipoyl)lysine <=> CoA + [Dihydrolipoyllysine-residue acetyltransferase] S-acetyldihydrolipoyllysine (R02569, EC 2.3.1.12). Catalysed by pyruvate dehydrogenase E2 component (dihydrolipoyllysine-residue acetyltransferase): sucB (H9L06_01950).
* Alternative to steps 1-3: Pyruvate => Acetyl-CoA. Pyruvate + CoA + NAD+ <=> Acetyl-CoA + CO2 + NADH + H+ (R00209, EC 1.2.1.104). Catalysed by pyruvate dehydrogenase E1 component: aceE; dihydrolipoyl dehydrogenase: lpdA (H9L06_01955); pyruvate dehydrogenase E2 component (dihydrolipoyllysine-residue acetyltransferase): sucB.
4) Enzyme N6-(dihydrolipoyl)lysine <=> Enzyme N6-(lipoyl)lysine. Enzyme N6-(dihydrolipoyl)lysine + NAD+ <=> Enzyme N6-(lipoyl)lysine + NADH + H+ (R07618, EC 1.8.1.4). Catalysed by dihydrolipoyl dehydrogenase: lpdA.

[Glycine cleavage system (module M00621, complete in this genome)]
1) Glycine + Lipoylprotein <=> [Protein]-S8-aminomethyldihydrolipoyllysine + CO2 (R03425, EC 1.4.4.2). Catalysed by glycine cleavage system P protein (glycine dehydrogenase): gcvP (H9L06_04310).
2) [Protein]-S8-aminomethyldihydrolipoyllysine + Tetrahydrofolate <=> Dihydrolipoylprotein + 5,10-Methylenetetrahydrofolate + Ammonia (R04125, EC 2.1.2.10). Catalysed by glycine cleavage system T protein (aminomethyltransferase): gcvT (H9L06_04305).
3) Dihydrolipoylprotein <=> Lipoylprotein. Dihydrolipoylprotein + NAD+ <=> Lipoylprotein + NADH + H+ (R03815, EC 1.8.1.4). Catalysed by dihydrolipoyl dehydrogenase: lpdA.
4) From the substrate of step 2: Glycine + Tetrahydrofolate => Ammonia + 5,10-Methylenetetrahydrofolate. Glycine + Tetrahydrofolate + NAD+ <=> 5,10-Methylenetetrahydrofolate + Ammonia + CO2 + NADH + H+ (R01221, EC 1.4.1.27). Catalysed by glycine cleavage system P protein (glycine dehydrogenase): gcvP; dihydrolipoyl dehydrogenase: lpdA; glycine cleavage system T protein (aminomethyltransferase): gcvT; glycine cleavage system H protein: gcvH (H9L06_04300).

[Further reactions]
* Links Enzyme N6-(dihydrolipoyl)lysine + 2-Methylpropanoyl-CoA and [Dihydrolipoyllysine-residue (2-methylpropanoyl)transferase] S-(2-methylpropanoyl)dihydrolipoyllysine. 2-Methylpropanoyl-CoA + Enzyme N6-(dihydrolipoyl)lysine <=> CoA + [Dihydrolipoyllysine-residue (2-methylpropanoyl)transferase] S-(2-methylpropanoyl)dihydrolipoyllysine (R02662, EC 2.3.1.168). Catalysed by 2-oxoisovalerate dehydrogenase E2 component (dihydrolipoyl transacylase): H9L06_07950.
* Links Enzyme N6-(dihydrolipoyl)lysine + (S)-2-Methylbutanoyl-CoA and [Dihydrolipoyllysine-residue (2-methylpropanoyl)transferase] S-(2-methylbutanoyl)dihydrolipoyllysine. (S)-2-Methylbutanoyl-CoA + Enzyme N6-(dihydrolipoyl)lysine <=> CoA + [Dihydrolipoyllysine-residue (2-methylpropanoyl)transferase] S-(2-methylbutanoyl)dihydrolipoyllysine (R03174, EC 2.3.1.168). Catalysed by 2-oxoisovalerate dehydrogenase E2 component (dihydrolipoyl transacylase): H9L06_07950.
* Links Enzyme N6-(dihydrolipoyl)lysine + 3-Methylbutanoyl-CoA and [Dihydrolipoyllysine-residue (2-methylpropanoyl)transferase] S-(3-methylbutanoyl)dihydrolipoyllysine. 3-Methylbutanoyl-CoA + Enzyme N6-(dihydrolipoyl)lysine <=> CoA + [Dihydrolipoyllysine-residue (2-methylpropanoyl)transferase] S-(3-methylbutanoyl)dihydrolipoyllysine (R04097, EC 2.3.1.168). Catalysed by 2-oxoisovalerate dehydrogenase E2 component (dihydrolipoyl transacylase): H9L06_07950.
* 2-Oxoglutarate + Thiamin diphosphate => 3-Carboxy-1-hydroxypropyl-ThPP. 2-Oxoglutarate + Thiamin diphosphate <=> 3-Carboxy-1-hydroxypropyl-ThPP + CO2 (R00621, EC 1.2.4.2). Catalysed by multifunctional 2-oxoglutarate metabolism enzyme: H9L06_03895.
* 3-Carboxy-1-hydroxypropyl-ThPP + Enzyme N6-(lipoyl)lysine <=> [Dihydrolipoyllysine-residue succinyltransferase] S-succinyldihydrolipoyllysine + Thiamin diphosphate (R03316, EC 1.2.4.2). Catalysed by multifunctional 2-oxoglutarate metabolism enzyme: H9L06_03895.
* Links Thiamin diphosphate + 3-Methyl-2-oxobutanoic acid and 2-Methyl-1-hydroxypropyl-ThPP. 3-Methyl-2-oxobutanoic acid + Thiamin diphosphate <=> 2-Methyl-1-hydroxypropyl-ThPP + CO2 (R07599, EC 1.2.4.4). Catalysed by 2-oxoisovalerate dehydrogenase E1 component subunit alpha: H9L06_07940; 2-oxoisovalerate dehydrogenase E1 component subunit beta: H9L06_07945.
* Links 2-Methyl-1-hydroxypropyl-ThPP + Enzyme N6-(lipoyl)lysine and Thiamin diphosphate + [Dihydrolipoyllysine-residue (2-methylpropanoyl)transferase] S-(2-methylpropanoyl)dihydrolipoyllysine. 2-Methyl-1-hydroxypropyl-ThPP + Enzyme N6-(lipoyl)lysine <=> [Dihydrolipoyllysine-residue (2-methylpropanoyl)transferase] S-(2-methylpropanoyl)dihydrolipoyllysine + Thiamin diphosphate (R07600, EC 1.2.4.4). Catalysed by 2-oxoisovalerate dehydrogenase E1 component subunit alpha: H9L06_07940; 2-oxoisovalerate dehydrogenase E1 component subunit beta: H9L06_07945.
* Links Thiamin diphosphate + 4-Methyl-2-oxopentanoate and 3-Methyl-1-hydroxybutyl-ThPP. 4-Methyl-2-oxopentanoate + Thiamin diphosphate <=> 3-Methyl-1-hydroxybutyl-ThPP + CO2 (R07601, EC 1.2.4.4). Catalysed by 2-oxoisovalerate dehydrogenase E1 component subunit alpha: H9L06_07940; 2-oxoisovalerate dehydrogenase E1 component subunit beta: H9L06_07945.
* Links 3-Methyl-1-hydroxybutyl-ThPP + Enzyme N6-(lipoyl)lysine and Thiamin diphosphate + [Dihydrolipoyllysine-residue (2-methylpropanoyl)transferase] S-(3-methylbutanoyl)dihydrolipoyllysine. 3-Methyl-1-hydroxybutyl-ThPP + Enzyme N6-(lipoyl)lysine <=> [Dihydrolipoyllysine-residue (2-methylpropanoyl)transferase] S-(3-methylbutanoyl)dihydrolipoyllysine + Thiamin diphosphate (R07602, EC 1.2.4.4). Catalysed by 2-oxoisovalerate dehydrogenase E1 component subunit alpha: H9L06_07940; 2-oxoisovalerate dehydrogenase E1 component subunit beta: H9L06_07945.
* Links Thiamin diphosphate + (S)-3-Methyl-2-oxopentanoic acid and 2-Methyl-1-hydroxybutyl-ThPP. (S)-3-Methyl-2-oxopentanoic acid + Thiamin diphosphate <=> 2-Methyl-1-hydroxybutyl-ThPP + CO2 (R07603, EC 1.2.4.4). Catalysed by 2-oxoisovalerate dehydrogenase E1 component subunit alpha: H9L06_07940; 2-oxoisovalerate dehydrogenase E1 component subunit beta: H9L06_07945.
* Links 2-Methyl-1-hydroxybutyl-ThPP + Enzyme N6-(lipoyl)lysine and Thiamin diphosphate + [Dihydrolipoyllysine-residue (2-methylpropanoyl)transferase] S-(2-methylbutanoyl)dihydrolipoyllysine. 2-Methyl-1-hydroxybutyl-ThPP + Enzyme N6-(lipoyl)lysine <=> [Dihydrolipoyllysine-residue (2-methylpropanoyl)transferase] S-(2-methylbutanoyl)dihydrolipoyllysine + Thiamin diphosphate (R07604, EC 1.2.4.4). Catalysed by 2-oxoisovalerate dehydrogenase E1 component subunit alpha: H9L06_07940; 2-oxoisovalerate dehydrogenase E1 component subunit beta: H9L06_07945.
* [Dihydrolipoyllysine-residue succinyltransferase] S-glutaryldihydrolipoyllysine => Enzyme N6-(dihydrolipoyl)lysine + Glutaryl-CoA. Glutaryl-CoA + Enzyme N6-(dihydrolipoyl)lysine <=> CoA + [Dihydrolipoyllysine-residue succinyltransferase] S-glutaryldihydrolipoyllysine (R02571, EC 2.3.1.61). Catalysed by 2-oxoglutarate dehydrogenase E2 component (dihydrolipoamide succinyltransferase): H9L06_04410.
* [Dihydrolipoyllysine-residue succinyltransferase] S-succinyldihydrolipoyllysine => Succinyl-CoA + Enzyme N6-(dihydrolipoyl)lysine. Succinyl-CoA + Enzyme N6-(dihydrolipoyl)lysine <=> CoA + [Dihydrolipoyllysine-residue succinyltransferase] S-succinyldihydrolipoyllysine (R02570, EC 2.3.1.61). Catalysed by 2-oxoglutarate dehydrogenase E2 component (dihydrolipoamide succinyltransferase): H9L06_04410; multifunctional 2-oxoglutarate metabolism enzyme: H9L06_03895.
* (R)-Lipoate => Lipoyl-AMP. ATP + (R)-Lipoate <=> Diphosphate + Lipoyl-AMP (R07770, EC 6.3.1.20). Catalysed by lipoate---protein ligase: H9L06_06320.
* Octanoic acid => [Lipoyl-carrier protein E2]-N6-octanoyl-L-lysine. ATP + Octanoic acid + Lipoyl-carrier protein E2 <=> [Lipoyl-carrier protein E2]-N6-octanoyl-L-lysine + AMP + Diphosphate (R12429, EC 6.3.1.20). Catalysed by lipoate---protein ligase: H9L06_06320.
* (R)-Lipoate => Lipoylprotein. ATP + (R)-Lipoate + Glycine cleavage system H <=> Lipoylprotein + AMP + Diphosphate (R12433, EC 6.3.1.20). Catalysed by lipoate---protein ligase: H9L06_06320.
* Dihydrolipoate => Dihydrolipoyl-AMP. ATP + Dihydrolipoate <=> Dihydrolipoyl-AMP + Diphosphate (R12434). Catalysed by lipoate---protein ligase: H9L06_06320.
* (R)-Lipoate => Enzyme N6-(lipoyl)lysine. ATP + (R)-Lipoate + Lipoyl-carrier protein E2 <=> Enzyme N6-(lipoyl)lysine + AMP + Diphosphate (R12449, EC 6.3.1.20). Catalysed by lipoate---protein ligase: H9L06_06320.

[Modules complete in this genome]
* Glycine cleavage system (M00621)
* Pyruvate oxidation, pyruvate => acetyl-CoA (M00307)
